A KEGG organism pathway
Organism: Cyprinodon tularosa (White Sands pupfish) (Eukaryotes > Animals > Fishes > other Teleostei)
The steps and any description are KEGG's general ones. This genome's genes are matched to them by orthology.

[Reaction sequence 1 (genes listed for only part of it)]
Step 1: D-Glucose 1-phosphate => UDP-glucose. UTP + D-Glucose 1-phosphate <=> Diphosphate + UDP-glucose (R00289, EC 2.7.7.9). Catalysed by UTP--glucose-1-phosphate uridylyltransferase: 119778668, ugp2b (119798091).
Step 2: UDP-glucose => UDP-glucuronate. UDP-glucose + H2O + 2 NAD+ <=> UDP-glucuronate + 2 NADH + 2 H+ (R00286, EC 1.1.1.22). Catalysed by UDPglucose 6-dehydrogenase: ugdh (119774991).
Step 3: UDP-glucuronate <=> beta-D-Glucuronoside. UDP-glucuronate + ROH <=> UDP + beta-D-Glucuronoside (R01383, EC 2.4.1.17). Catalysed by glucuronosyltransferase: 119775950, 119776834, 119776865, 119776866, 119776868, 119779221, 119779222, 119787365, 119792911, 119792955, 119793000, 119793368, 119795798, ugt5g1 (119795799), 119796251, 119797364, 119797921, 119797922, 119797928, 119797931, 119797933.
Step 4: beta-D-Glucuronoside => D-Glucuronate. H2O + beta-D-Glucuronoside <=> D-Glucuronate + Alcohol (R01478, EC 3.2.1.31). Catalysed by beta-glucuronidase: gusb (119775640); klotho: kl (119779202).
Step 5: D-Glucuronate <=> L-Gulonate. L-Gulonate + NADP+ <=> D-Glucuronate + NADPH + H+ (R01481, EC 1.1.1.2). Catalysed by alcohol dehydrogenase (NADP+): akr1a1a (119786558), akr1a1b (119787595).
Step 6: L-Gulonate <=> L-Gulono-1,4-lactone. L-Gulono-1,4-lactone + H2O <=> L-Gulonate (R02933, EC 3.1.1.17). Catalysed by gluconolactonase: rgn (119773790).
Step 7: L-Gulono-1,4-lactone => Ascorbate. Reaction R03184 then R00647 or R10053. No gene is listed for this step.

[Reaction sequence 2 (genes listed for only part of it)]
Step 1: myo-Inositol => D-Glucuronate. myo-Inositol + Oxygen <=> D-Glucuronate + H2O (R01184, EC 1.13.99.1). Catalysed by inositol oxygenase: miox (119772427).
Step 2: D-Glucuronate <=> D-Glucuronate 1-phosphate. ATP + D-Glucuronate <=> ADP + D-Glucuronate 1-phosphate (R01476, EC 2.7.1.43). Catalysed by glucuronokinase: 119795251.
Step 3: D-Glucuronate 1-phosphate => UDP-glucuronate. Reaction R01381. No gene is listed for this step.

[Further reactions]
  L-Galactose => L-Galactono-1,4-lactone. L-Galactose + NAD+ <=> L-Galactono-1,4-lactone + NADH + H+ (R07675, EC 1.1.1.122). Catalysed by D-threo-aldose 1-dehydrogenase: hsd17b14 (119789971).
  UDP-glucuronate => D-Glucuronate. UDP-glucuronate + H2O <=> UDP + D-Glucuronate (R08615, EC 2.4.1.17). Catalysed by glucuronosyltransferase: 119775950, 119776834, 119776865, 119776866, 119776868, 119779221, 119779222, 119787365, 119792911, 119792955, 119793000, 119793368, 119795798, ugt5g1, 119796251, 119797364, 119797921, 119797922, 119797928, 119797931, 119797933.
  D-Glucuronolactone <=> D-Glucarate. D-Glucuronolactone + NAD+ + 2 H2O <=> D-Glucarate + NADH + H+ (R02957, EC 1.2.1.3). Catalysed by aldehyde dehydrogenase (NAD+): aldh16a1 (119772703), 119792163, aldh3a2b (119792698), 119796157, 119796160; aldehyde dehydrogenase family 9 member A1: aldh9a1b (119776054), aldh9a1a.1 (119787723); aldehyde dehydrogenase family 7 member A1: aldh7a1 (119774637).
  2,5-Dioxopentanoate <=> 2-Oxoglutarate. 2,5-Dioxopentanoate + NADP+ + H2O <=> 2-Oxoglutarate + NADPH + H+ (R00264, EC 1.2.1.3). Catalysed by aldehyde dehydrogenase (NAD+): aldh16a1, 119792163, aldh3a2b, 119796157, 119796160.

Name of this pathway: Ascorbate and aldarate metabolism - Cyprinodon tularosa (White Sands pupfish)
KEGG pathway ctul00053
Class: Metabolism > Carbohydrate metabolism
